Vitamin B6 metabolism in Kluyveromyces lactis
Subsystem of ecModel_batch (Yeast-Species-GEMs, ec_Kluyveromyces_lactis_GEM), a genome-scale metabolic model of Kluyveromyces lactis. It holds 9 reactions and 4 genes.

- 4-(phosphonooxy)-L-threonine + H2O -> 4-hydroxy-L-threonine + phosphate in the cytoplasm. 4-hydroxy-L-threonine synthase (EC 4.2.3.1), encoded by THR4 [Q6CTY8_KLULA].
- 3-phospho-hydroxypyruvate + L-glutamate -> 2-oxoglutarate + 3-phospho-serine in the cytoplasm. phosphoserine transaminase (EC 2.6.1.52), encoded by SER1 [Q6CUH4_KLULA].
- H2O + oxygen + pyridoxamine 5'-phosphate -> ammonium + hydrogen peroxide + pyridoxal 5'-phosphate in the cytoplasm. pyridoxamine 5'-phosphate oxidase (EC 1.4.3.5), encoded by PDX3 [Q6CW45_KLULA].
- hydrogen peroxide + pyridoxal 5'-phosphate -> oxygen + pyridoxine 5'-phosphate in the cytoplasm. pyridoxine 5'-phosphate oxidase (reversible) (EC 1.4.3.5), encoded by PDX3 [Q6CW45_KLULA].
- oxygen + pyridoxine 5'-phosphate -> hydrogen peroxide + pyridoxal 5'-phosphate in the cytoplasm. pyridoxine 5'-phosphate oxidase (EC 1.4.3.5), encoded by PDX3 [Q6CW45_KLULA].
- oxygen + pyridoxine -> hydrogen peroxide + pyridoxal in the cytoplasm. pyridoxine oxidase (EC 1.4.3.5), encoded by PDX3 [Q6CW45_KLULA].
- ammonium + 2 H2O + 0.5 oxygen + pyridoxal -> 2 hydrogen peroxide + pyridoxamine in the cytoplasm. pyridoxal oxidase (EC 1.4.3.5), encoded by PDX3 [Q6CW45_KLULA].
- H2O + O-phospho-L-homoserine -> L-threonine + phosphate in the cytoplasm. threonine synthase (EC 4.2.3.1), encoded by THR4 [Q6CTY8_KLULA].
- ATP + pyridoxine -> ADP + H+ + pyridoxine 5'-phosphate in the cytoplasm. pyridoxine kinase (EC 2.7.1.35), encoded by BUD16 [Q6CM76_KLULA].

Genes: THR4, SER1, PDX3, BUD16